Pyrimidine metabolism in Petrotoga mobilis SJ95
Subsystem of EMBL GEMs Petrotoga mobilis SJ95, a genome-scale metabolic model of Petrotoga mobilis SJ95. It holds 4 reactions and 4 genes.
The model file names no subsystems; reactions are grouped by the subsystem or pathway that their identifiers have in BiGG, VMH, KEGG or MetaCyc, so a group may be only a fragment of its pathway.

- DCMP + H+ + H2O <=> DUMP + Ammonium in the cytosol. DCMP deaminase (EC 3.5.4.12), encoded by WP_049755186.1.
- DUMP + H+ + 5,10-Methylenetetrahydrofolate + NADPH => DTMP + NADP+ + 5,6,7,8-Tetrahydrofolate in the cytosol. Thymidylate synthase (FAD dependent) (EC 2.1.1.148), encoded by WP_012209045.1.
- H2O + UTP => H+ + Phosphate + UDP in the cytosol. Nucleoside-triphosphatase (UTP) (EC 3.6.1.5), encoded by WP_012209693.1.
- Cytosine + Alpha-D-Ribose 1-phosphate => Cytidine + Phosphate in the cytosol. Pyrimidine-nucleoside phosphorylase (cytosine) (EC 2.4.2.2), encoded by WP_012208703.1.